Pathway: Propanoate metabolism - Tetraodon nigroviridis (spotted green pufferfish)
KEGG pathway tng00640
Organism: Tetraodon nigroviridis (spotted green pufferfish) (Eukaryotes > Animals > Fishes > other Teleostei)
Projected from a reference pathway through KEGG orthologs, so not all of it need apply to this organism.
Only part of this genome's gene assignments is listed here.
Class: Metabolism > Carbohydrate metabolism

[Malonate semialdehyde pathway, propanoyl-CoA => acetyl-CoA (module M00013, partly present)]
1) Propanoyl-CoA <=> Propenoyl-CoA. Electron-transferring flavoprotein + Propanoyl-CoA <=> Reduced electron-transferring flavoprotein + Propenoyl-CoA (R04432, EC 1.3.8.1). Catalysed by butyryl-CoA dehydrogenase: GSTEN00025379G001. Alternatively: Propanoyl-CoA + Oxygen <=> Propenoyl-CoA + Hydrogen peroxide (R12356, EC 1.3.3.6). Catalysed by acyl-CoA oxidase: GSTEN00006680G001, GSTEN00032511G001.
2) Propenoyl-CoA <=> 3-Hydroxypropionyl-CoA. 3-Hydroxypropionyl-CoA <=> Propenoyl-CoA + H2O (R03045, EC 4.2.1.17). Catalysed by enoyl-CoA hydratase: GSTEN00016494G001; enoyl-CoA hydratase / 3-hydroxyacyl-CoA dehydrogenase / 3,2-trans-enoyl-CoA isomerase: GSTEN00030532G001; enoyl-CoA hydratase / long-chain 3-hydroxyacyl-CoA dehydrogenase: GSTEN00035720G001.
3) 3-Hydroxypropionyl-CoA => 3-Hydroxypropanoate. 3-Hydroxypropanoate + CoA <=> 3-Hydroxypropionyl-CoA + H2O (R03158, EC 3.1.2.4). Catalysed by 3-hydroxyisobutyryl-CoA hydrolase: GSTEN00029218G001.
4) 3-Hydroxypropanoate <=> 3-Oxopropanoate. Reaction R01608.
5) 3-Oxopropanoate => Acetyl-CoA. 3-Oxopropanoate + CoA + NAD+ <=> Acetyl-CoA + CO2 + NADH + H+ (R00705, EC 1.2.1.18, 1.2.1.27). Catalysed by malonate-semialdehyde dehydrogenase (acetylating) / methylmalonate-semialdehyde dehydrogenase: GSTEN00020302G001, GSTEN00032299G001. Alternatively: 3-Oxopropanoate + CoA + NADP+ <=> Acetyl-CoA + CO2 + NADPH + H+ (R00706, EC 1.2.1.18). Catalysed by malonate-semialdehyde dehydrogenase (acetylating) / methylmalonate-semialdehyde dehydrogenase: GSTEN00020302G001, GSTEN00032299G001.

[Propanoyl-CoA metabolism, propanoyl-CoA => succinyl-CoA (module M00741, partly present)]
1) Propanoyl-CoA => (S)-Methylmalonyl-CoA. ATP + Propanoyl-CoA + HCO3- <=> ADP + Orthophosphate + (S)-Methylmalonyl-CoA (R01859, EC 6.4.1.3). Catalysed by propionyl-CoA carboxylase alpha subunit: GSTEN00013750G001; propionyl-CoA carboxylase beta subunit: GSTEN00012729G001.
2) (S)-Methylmalonyl-CoA <=> (R)-Methylmalonyl-CoA. Reaction R02765.
3) (R)-Methylmalonyl-CoA <=> Succinyl-CoA (R00833, EC 5.4.99.2). Catalysed by methylmalonyl-CoA mutase: GSTEN00018379G001.

[Further reactions]
- Propanoyl-CoA <=> Propionyladenylate. Propionyladenylate + CoA <=> AMP + Propanoyl-CoA (R00926, EC 6.2.1.1, 6.2.1.17). Catalysed by acetyl-CoA synthetase: GSTEN00013110G001, GSTEN00025015G001, GSTEN00027672G001, GSTEN00030338G001; propionyl-CoA synthetase: GSTEN00038491G001.
- Propionyladenylate <=> Propanoate. ATP + Propanoate <=> Diphosphate + Propionyladenylate (R01354, EC 6.2.1.1, 6.2.1.17). Catalysed by acetyl-CoA synthetase: GSTEN00013110G001, GSTEN00025015G001, GSTEN00027672G001, GSTEN00030338G001; propionyl-CoA synthetase: GSTEN00038491G001.
- Thiamin diphosphate + 2-Oxobutanoate => 2-(alpha-Hydroxypropyl)thiamine diphosphate. 2-Oxobutanoate + Thiamin diphosphate <=> 2-(alpha-Hydroxypropyl)thiamine diphosphate + CO2 (R10996, EC 1.2.4.4). Catalysed by 2-oxoisovalerate dehydrogenase E1 component subunit alpha: GSTEN00001246G001, GSTEN00030201G001; 2-oxoisovalerate dehydrogenase E1 component subunit beta: GSTEN00013228G001.
- 2-(alpha-Hydroxypropyl)thiamine diphosphate + Enzyme N6-(lipoyl)lysine <=> Enzyme N6-(S-propyldihydrolipoyl)lysine + Thiamin diphosphate (R10997, EC 1.2.4.4). Catalysed by 2-oxoisovalerate dehydrogenase E1 component subunit alpha: GSTEN00001246G001, GSTEN00030201G001; 2-oxoisovalerate dehydrogenase E1 component subunit beta: GSTEN00013228G001.
- Enzyme N6-(S-propyldihydrolipoyl)lysine => Enzyme N6-(dihydrolipoyl)lysine + Propanoyl-CoA. Propanoyl-CoA + Enzyme N6-(dihydrolipoyl)lysine <=> CoA + Enzyme N6-(S-propyldihydrolipoyl)lysine (R10998, EC 2.3.1.168). Catalysed by 2-oxoisovalerate dehydrogenase E2 component (dihydrolipoyl transacylase): GSTEN00008274G001.
- Enzyme N6-(dihydrolipoyl)lysine => Enzyme N6-(lipoyl)lysine. Enzyme N6-(dihydrolipoyl)lysine + NAD+ <=> Enzyme N6-(lipoyl)lysine + NADH + H+ (R07618, EC 1.8.1.4). Catalysed by dihydrolipoyl dehydrogenase: GSTEN00007788G001.
- beta-Alanine <=> 3-Oxopropanoate. beta-Alanine + 2-Oxoglutarate <=> 3-Oxopropanoate + L-Glutamate (R00908, EC 2.6.1.19). Catalysed by 4-aminobutyrate aminotransferase / (S)-3-amino-2-methylpropionate transaminase: GSTEN00015870G001.
- Acetyl-CoA => Malonyl-CoA. ATP + Acetyl-CoA + HCO3- <=> ADP + Orthophosphate + Malonyl-CoA (R00742, EC 6.4.1.2). Catalysed by acetyl-CoA carboxylase / biotin carboxylase 2: GSTEN00029540G001.
- Malonyl-CoA => Acetyl-CoA. Malonyl-CoA <=> Acetyl-CoA + CO2 (R00233, EC 4.1.1.9). Catalysed by malonyl-CoA decarboxylase: GSTEN00016754G001.
- (S)-Methylmalonyl-CoA => Propanoyl-CoA. (S)-Methylmalonyl-CoA <=> Propanoyl-CoA + CO2 (R00923, EC 4.1.1.-). Catalysed by ethylmalonyl-CoA/methylmalonyl-CoA decarboxylase: GSTEN00035369G001.
- (S)-Methylmalonate semialdehyde => Propanoyl-CoA. (S)-Methylmalonate semialdehyde + CoA + NAD+ <=> Propanoyl-CoA + CO2 + NADH + H+ (R00935, EC 1.2.1.27). Catalysed by malonate-semialdehyde dehydrogenase (acetylating) / methylmalonate-semialdehyde dehydrogenase: GSTEN00020302G001, GSTEN00032299G001.
- Succinate <=> Succinyl-CoA. GTP + Succinate + CoA <=> GDP + Orthophosphate + Succinyl-CoA (R00432, EC 6.2.1.4). Catalysed by succinyl-CoA synthetase alpha subunit: GSTEN00003696G001; succinyl-CoA synthetase beta subunit: GSTEN00021008G001.
- 2-Hydroxybutanoic acid <=> 2-Oxobutanoate. 2-Hydroxybutanoic acid + NAD+ <=> 2-Oxobutanoate + NADH + H+ (R01000, EC 1.1.1.27). Catalysed by L-lactate dehydrogenase: GSTEN00013909G001, GSTEN00021502G001, GSTEN00029727G001.
